MapMan bin: Cytoskeleton organisation > microfilament network > actin polymerisation > Arp2/3 actin polymerization initiation complex > component ArpC5
Species: Triticum dicoccoides
Database: MapMan bin assignment (PLAZA 5.0)
Identifier: 20.2.2.1.7
Parent bin: Cytoskeleton organisation > microfilament network > actin polymerisation > Arp2/3 actin polymerization initiation complex

Genes assigned to this bin (2):
- LOC119362406 (actin-related protein 2/3 complex subunit 5A-like)
- LOC119353283 (actin-related protein 2/3 complex subunit 5A-like)
